Regulon: Araha.14397s0002 targets
Species: Arabidopsis halleri
Database: PlantRegMap
Method: promoter scan with the factor's binding motif, no further support

Genes with the motif in their promoter (439):
Araha.14782s0004, Araha.2017s0003, Araha.2474s0022, Araha.6502s0005, Araha.1388s0002, Araha.29571s0003, Araha.7050s0005, Araha.1615s0011, Araha.38864s0002, Araha.1252s0016, Araha.3468s0001, Araha.9589s0001, Araha.30214s0002, Araha.12210s0018, Araha.2084s0011, Araha.1887s0004, Araha.4200s0002, Araha.38864s0001, Araha.67621s0001, Araha.20236s0001, Araha.0650s0024, Araha.9505s0004, Araha.23705s0002, Araha.11664s0011, Araha.12162s0006,
Araha.0550s0005, Araha.4235s0006, Araha.23368s0026, Araha.23250s0005, Araha.11756s0113, Araha.21964s0001, Araha.1835s0014, Araha.48665s0001, Araha.16723s0001, Araha.16110s0010, Araha.4221s0002, Araha.8306s0019, Araha.7254s0006, Araha.18525s0005, Araha.25089s0002, Araha.18696s0003, Araha.3284s0032, Araha.25089s0007, Araha.27592s0002, Araha.11756s0158, Araha.18459s0008, Araha.2734s0001, Araha.56367s0003, Araha.41952s0001, Araha.6382s0001,
Araha.32105s0001, Araha.7955s0018, Araha.1835s0002, Araha.1421s0011, Araha.34090s0001, Araha.6872s0006, Araha.2370s0002, Araha.10914s0001, Araha.7166s0001, Araha.13266s0006, Araha.38174s0002, Araha.8800s0003, Araha.2210s0006, Araha.6538s0010, Araha.18909s0001, Araha.8060s0004, Araha.33970s0001, Araha.3362s0010, Araha.46502s0001, Araha.33415s0001, Araha.7438s0009, Araha.1602s0008, Araha.3362s0028, Araha.25545s0001, Araha.9379s0003,
Araha.0443s0011, Araha.11287s0001, Araha.7025s0006, Araha.35929s0002, Araha.23995s0003, Araha.2214s0023, Araha.4051s0003, Araha.21995s0003, Araha.7314s0001, Araha.47042s0002, Araha.11756s0159, Araha.3365s0022, Araha.5865s0005, Araha.11737s0009, Araha.48140s0001, Araha.3205s0025, Araha.3199s0031, Araha.11756s0440, Araha.19888s0005, Araha.5534s0011, Araha.5006s0006, Araha.23701s0003, Araha.0138s0018, Araha.1929s0005, Araha.2214s0016,
Araha.0482s0001, Araha.24337s0002, Araha.15429s0001, Araha.48067s0001, Araha.0464s0001, Araha.19449s0015, Araha.6102s0006, Araha.2321s0006, Araha.12661s0003, Araha.24149s0001, Araha.25545s0002, Araha.18756s0006, Araha.5675s0001, Araha.5436s0002, Araha.6332s0001, Araha.19449s0009, Araha.11756s0383, Araha.11900s0011, Araha.7283s0015, Araha.7206s0005, Araha.27928s0004, Araha.5134s0001, Araha.10286s0003, Araha.10896s0001, Araha.9992s0004,
Araha.15883s0002, Araha.16261s0008, Araha.2549s0006, Araha.7575s0004, Araha.46068s0002, Araha.18459s0006, Araha.3113s0003, Araha.1061s0001, Araha.8824s0005, Araha.10772s0003, Araha.25099s0011, Araha.34343s0001, Araha.1612s0012, Araha.5988s0006, Araha.27097s0001, Araha.7913s0003, Araha.11952s0001, Araha.5387s0004, Araha.2584s0014, Araha.30214s0001, Araha.4474s0006, Araha.6970s0010, Araha.34438s0005, Araha.12133s0002, Araha.5498s0015,
Araha.8490s0002, Araha.27996s0007, Araha.0439s0010, Araha.4848s0003, Araha.1612s0013, Araha.2908s0005, Araha.49082s0001, Araha.27704s0006, Araha.35465s0006, Araha.19731s0002, Araha.15695s0001, Araha.11265s0006, Araha.2511s0004, Araha.5052s0003, Araha.1140s0001, Araha.68360s0001, Araha.14231s0006, Araha.17454s0001, Araha.16942s0003, Araha.5988s0005, Araha.5006s0012, Araha.4629s0029, Araha.23100s0004, Araha.1578s0006, Araha.16031s0001,
Araha.2471s0010, Araha.20324s0002, Araha.25214s0004, Araha.11601s0001, Araha.7505s0004, Araha.25974s0004, Araha.4822s0009, Araha.23598s0002, Araha.11756s0104, Araha.0602s0005, Araha.5259s0009, Araha.15805s0012, Araha.6249s0005, Araha.24007s0001, Araha.7223s0009, Araha.8775s0008, Araha.4168s0013, Araha.2779s0005, Araha.5365s0008, Araha.13360s0009, Araha.14034s0015, Araha.5534s0009, Araha.16337s0001, Araha.14227s0009, Araha.0138s0030,
Araha.7575s0005, Araha.12575s0008, Araha.8671s0003, Araha.19449s0012, Araha.33049s0003, Araha.20917s0001, Araha.39510s0002, Araha.11756s0094, Araha.7176s0003, Araha.14757s0002, Araha.23208s0002, Araha.13530s0004, Araha.3691s0003, Araha.19538s0003, Araha.44180s0001, Araha.8060s0005, Araha.3284s0033, Araha.10584s0003, Araha.7438s0010, Araha.56902s0001, Araha.0361s0006, Araha.0783s0003, Araha.3034s0036, Araha.5354s0004, Araha.8760s0002,
Araha.1373s0010, Araha.14143s0003, Araha.59347s0001, Araha.3365s0024, Araha.11664s0006, Araha.9271s0006, Araha.2395s0005, Araha.2452s0001, Araha.44697s0002, Araha.11756s0037, Araha.12857s0002, Araha.56374s0002, Araha.35465s0003, Araha.2449s0008, Araha.29752s0004, Araha.33615s0004, Araha.0661s0009, Araha.3147s0004, Araha.2687s0002, Araha.8888s0002, Araha.12544s0008, Araha.25299s0008, Araha.51012s0001, Araha.10789s0003, Araha.34731s0001,
Araha.2734s0002, Araha.0937s0004, Araha.3642s0008, Araha.4753s0002, Araha.0897s0009, Araha.4531s0011, Araha.0764s0011, Araha.6436s0002, Araha.13567s0003, Araha.39277s0002, Araha.22287s0009, Araha.21995s0002, Araha.12075s0003, Araha.7955s0002, Araha.49666s0003, Araha.16220s0012, Araha.4285s0014, Araha.11664s0007, Araha.4956s0003, Araha.16136s0001, Araha.3285s0002, Araha.2714s0001, Araha.4647s0008, Araha.11756s0012, Araha.8220s0001,
Araha.4945s0002, Araha.19157s0014, Araha.2214s0010, Araha.4647s0007, Araha.7363s0009, Araha.6616s0011, Araha.43982s0007, Araha.25537s0001, Araha.43502s0001, Araha.4339s0002, Araha.2504s0008, Araha.12795s0005, Araha.32978s0003, Araha.19449s0005, Araha.25974s0001, Araha.8600s0003, Araha.6394s0006, Araha.13184s0013, Araha.6418s0008, Araha.23368s0002, Araha.2506s0004, Araha.0650s0021, Araha.10186s0004, Araha.1061s0006, Araha.19071s0001,
Araha.20800s0007, Araha.8888s0003, Araha.20861s0002, Araha.1283s0005, Araha.7805s0011, Araha.14402s0005, Araha.12666s0006, Araha.3950s0004, Araha.5731s0003, Araha.3133s0004, Araha.25370s0002, Araha.3403s0001, Araha.30814s0003, Araha.5280s0004, Araha.10004s0001, Araha.10249s0004, Araha.3712s0001, Araha.33049s0004, Araha.31136s0005, Araha.30530s0001, Araha.7743s0013, Araha.11756s0175, Araha.7513s0003, Araha.2660s0007, Araha.0687s0010,
Araha.30814s0001, Araha.0238s0005, Araha.12798s0006, Araha.2176s0002, Araha.7652s0001, Araha.5150s0020, Araha.15314s0002, Araha.0661s0007, Araha.7363s0003, Araha.1610s0022, Araha.23208s0001, Araha.15647s0003, Araha.7955s0019, Araha.72635s0001, Araha.0321s0004, Araha.13672s0010, Araha.16688s0001, Araha.12795s0010, Araha.56126s0001, Araha.0173s0020, Araha.1610s0023, Araha.12501s0001, Araha.3774s0003, Araha.6699s0019, Araha.3789s0002,
Araha.10425s0002, Araha.3974s0015, Araha.8092s0006, Araha.0792s0004, Araha.2004s0005, Araha.10914s0008, Araha.14758s0011, Araha.7767s0002, Araha.19779s0002, Araha.15603s0001, Araha.5534s0014, Araha.54230s0001, Araha.17390s0002, Araha.14473s0010, Araha.7562s0004, Araha.2717s0004, Araha.15705s0002, Araha.59649s0001, Araha.18769s0004, Araha.7942s0002, Araha.15175s0002, Araha.11756s0092, Araha.2505s0003, Araha.11756s0336, Araha.11408s0001,
Araha.4753s0003, Araha.0393s0004, Araha.28943s0008, Araha.41376s0001, Araha.2584s0003, Araha.33351s0001, Araha.15805s0011, Araha.19845s0013, Araha.41373s0003, Araha.8148s0005, Araha.5785s0003, Araha.0391s0017, Araha.1252s0008, Araha.2017s0002, Araha.2321s0005, Araha.6872s0001, Araha.27014s0008, Araha.11050s0002, Araha.0892s0002, Araha.23250s0006, Araha.4706s0012, Araha.0091s0007, Araha.11872s0001, Araha.18609s0004, Araha.7400s0003,
Araha.2152s0029, Araha.7904s0021, Araha.3236s0001, Araha.26185s0002, Araha.11756s0338, Araha.8526s0002, Araha.2504s0009, Araha.5647s0007, Araha.8689s0014, Araha.32546s0002, Araha.1984s0003, Araha.10571s0003, Araha.26260s0001, Araha.11756s0292, Araha.1159s0005, Araha.11756s0128, Araha.1610s0021, Araha.4221s0001, Araha.38071s0001, Araha.4706s0040, Araha.27695s0002, Araha.7958s0001, Araha.5150s0001, Araha.14524s0008, Araha.7400s0004,
Araha.2119s0014, Araha.13567s0002, Araha.0632s0008, Araha.21141s0001, Araha.44283s0001, Araha.14402s0004, Araha.33216s0003, Araha.5988s0003, Araha.2594s0007, Araha.35465s0002, Araha.40035s0004, Araha.11756s0059, Araha.12397s0004, Araha.19506s0001
